# D-Amino acid metabolism - Tepidibacter aestuarii
KEGG pathway teb00470
Organism: Tepidibacter aestuarii (Prokaryotes > Bacteria > Clostridia > Tepidibacter)
Projected from a reference pathway through KEGG orthologs, so not all of it need apply to this organism.
Class: Metabolism > Metabolism of other amino acids

Reactions:
  L-Histidine <=> D-Histidine (R12313, EC 5.1.1.24). Catalysed by histidine racemase: T8CH_1255.
  D-Ornithine <=> (2R,4S)-2,4-Diaminopentanoate (R02461, EC 5.4.3.5). Catalysed by D-ornithine 4,5-aminomutase subunit beta: oraE (T8CH_0877); D-ornithine 4,5-aminomutase subunit alpha: oraS (T8CH_0876).
  (2R,4S)-2,4-Diaminopentanoate <=> 2-Amino-4-oxopentanoic acid. (2R,4S)-2,4-Diaminopentanoate + H2O + NAD+ <=> 2-Amino-4-oxopentanoic acid + Ammonia + NADH + H+ (R04200, EC 1.4.1.12, 1.4.1.26). Catalysed by 2,4-diaminopentanoate dehydrogenase: ord (T8CH_0873).
  (2R,4S)-2,4-Diaminopentanoate <=> 2-Amino-4-oxopentanoic acid. (2R,4S)-2,4-Diaminopentanoate + NADP+ + H2O <=> 2-Amino-4-oxopentanoic acid + NADPH + Ammonia + H+ (R04201, EC 1.4.1.12). Catalysed by 2,4-diaminopentanoate dehydrogenase: ord.
  L-Alanine <=> D-Alanine (R00401, EC 5.1.1.1). Catalysed by alanine racemase: alr (T8CH_3142).
  D-Alanine => D-Alanyl-D-alanine. ATP + 2 D-Alanine <=> ADP + Orthophosphate + D-Alanyl-D-alanine (R01150, EC 6.3.2.4). Catalysed by D-alanine-D-alanine ligase: ddl (T8CH_0051).
  D-Glutamine => D-Glutamate. D-Glutamine + H2O <=> D-Glutamate + Ammonia (R01579, EC 3.5.1.2). Catalysed by glutaminase: glsB (T8CH_0553).
  D-Glutamate => UDP-N-acetylmuramoyl-L-alanyl-D-glutamate. ATP + UDP-N-acetylmuramoyl-L-alanine + D-Glutamate <=> ADP + Orthophosphate + UDP-N-acetylmuramoyl-L-alanyl-D-glutamate (R02783, EC 6.3.2.9). Catalysed by UDP-N-acetylmuramoylalanine--D-glutamate ligase: murD (T8CH_0968).
  N-Acetyl-D-glutamate <=> N-Acetyl-L-glutamate (R13097, EC 5.1.1.25). Catalysed by L-Ala-D/L-Glu epimerase / N-acetyl-D-glutamate racemase: T8CH_2849.
  L-Glutamate <=> D-Glutamate (R00260, EC 5.1.1.3). Catalysed by glutamate racemase: murI (T8CH_0786).
  L-Ornithine <=> D-Ornithine (R00672, EC 5.1.1.12). Catalysed by ornithine racemase: orr (T8CH_0879).
  D-Cysteine => Pyruvate. D-Cysteine + H2O <=> Hydrogen sulfide + Ammonia + Pyruvate (R01874, EC 4.4.1.15). Catalysed by D-cysteine desulfhydrase: T8CH_1982.
  L-Proline <=> D-Proline (R01255, EC 5.1.1.4). Catalysed by proline racemase: T8CH_2590, T8CH_2599.
  D-Proline => 5-Aminopentanoate. 5-Aminopentanoate <=> D-Proline (R02825, EC 1.21.4.1, 1.4.1.12). Catalysed by D-proline reductase (dithiol) PrdA: prdA (T8CH_2596), prdA (T8CH_2605); D-proline reductase (dithiol) PrdB: T8CH_2594, T8CH_2603; 2,4-diaminopentanoate dehydrogenase: ord.
  LL-2,6-Diaminoheptanedioate <=> meso-2,6-Diaminoheptanedioate (R02735, EC 5.1.1.7). Catalysed by diaminopimelate epimerase: dapF (T8CH_1028).
  meso-2,6-Diaminoheptanedioate => L-Lysine. meso-2,6-Diaminoheptanedioate <=> L-Lysine + CO2 (R00451, EC 4.1.1.20). Catalysed by diaminopimelate decarboxylase: lysA (T8CH_1186), lysA (T8CH_2330).
  D-Lysine <=> (2R,5S)-2,5-Diaminohexanoate (R02852, EC 5.4.3.3). Catalysed by beta-lysine 5,6-aminomutase alpha subunit: T8CH_2399; beta-lysine 5,6-aminomutase beta subunit: kamE (T8CH_2398).
  (2R,5S)-2,5-Diaminohexanoate => 2-Amino-5-oxohexanoate. (2R,5S)-2,5-Diaminohexanoate + H2O + NAD+ <=> 2-Amino-5-oxohexanoate + Ammonia + NADH + H+ (R04687, EC 1.4.1.12). Catalysed by 2,4-diaminopentanoate dehydrogenase: ord.
  (2R,5S)-2,5-Diaminohexanoate => 2-Amino-5-oxohexanoate. (2R,5S)-2,5-Diaminohexanoate + H2O + NADP+ <=> 2-Amino-5-oxohexanoate + Ammonia + NADPH + H+ (R04688, EC 1.4.1.12). Catalysed by 2,4-diaminopentanoate dehydrogenase: ord.
